EMBL GEMs Amycolatopsis mediterranei U32: Riboflavin metabolism
Organism: Amycolatopsis mediterranei U32
3 reactions and 5 genes.
The model file names no subsystems; reactions are grouped by the subsystem or pathway that their identifiers have in BiGG, VMH, KEGG or MetaCyc, so a group may be only a fragment of its pathway.

1. ACP1 FMN (ACP1_FMN), EC 3.1.3.2
   FMN + H2O → Phosphate + Riboflavin  (cytosol)
   Genes: YP_003768087.1

2. GTP cyclohydrolase II (GTPCII)
   GTP + 3 H2O → Formate + 2 H+ + Diphosphate + 2 5 Diamino 6 hydroxy 4 5 phosphoribosylamino pyrimidine  (cytosol)
   Genes: YP_003764970.1 or YP_003765529.1 or YP_003767420.1 or YP_003771184.1

3. Diaminohydroxyphosphoribosylaminopyrimidine deaminase (DHPPDA)
   H+ + H2O + 2 5 Diamino 6 hydroxy 4 5 phosphoribosylamino pyrimidine → 5-Amino-6-(5'-phosphoribosylamino)uracil + Ammonium  (cytosol)